Organism: Mycobacterium timonense. Proteins placed by automatic annotation (unreviewed entries).

Sub-pathway: L-valine from pyruvate
Step 1 of 4: acetolactate synthase (EC 2.2.1.6). Genes: ilvX (MTIM_00480, A0A7I9YZM7), ilvG (MTIM_19020, A0A7I9Z540), MTIM_28890 (A0A7I9Z7R2), ilvH (MTIM_29300, A0A7I9Z7V6), ilvB (MTIM_29310, A0A7I9Z876), MTIM_41320 (A0A7I9ZBC2), MTIM_43130 (A0A7I9ZBQ7)
  2 pyruvate + H(+) = (2S)-2-acetolactate + CO2 [RHEA:25249]
Step 2 of 4: ketol-acid reductoisomerase (NADP(+)) (EC 1.1.1.86); ketol-acid reductoisomerase [NAD(P)(+)] (EC 1.1.1.383). Genes: ilvC (MTIM_29290, A0A7I9Z7V1)
  (2R)-2,3-dihydroxy-3-methylbutanoate + NADP(+) = (2S)-2-acetolactate + NADPH + H(+) [RHEA:22068]
  (2R,3R)-2,3-dihydroxy-3-methylpentanoate + NADP(+) = (S)-2-ethyl-2-hydroxy-3-oxobutanoate + NADPH + H(+) [RHEA:13493]
Step 3 of 4: dihydroxy-acid dehydratase (EC 4.2.1.9). Genes: ilvD (MTIM_41870, A0A7I9ZBR2)
  (2R)-2,3-dihydroxy-3-methylbutanoate = 3-methyl-2-oxobutanoate + H2O [RHEA:24809]
  (2R,3R)-2,3-dihydroxy-3-methylpentanoate = (S)-3-methyl-2-oxopentanoate + H2O [RHEA:27694]
Step 4 of 4: branched-chain-amino-acid transaminase (EC 2.6.1.42). Genes: ilvE (MTIM_13900, A0A7I9Z3H5)
  L-isoleucine + 2-oxoglutarate = (S)-3-methyl-2-oxopentanoate + L-glutamate [RHEA:24801]
  L-valine + 2-oxoglutarate = 3-methyl-2-oxobutanoate + L-glutamate [RHEA:24813]
  L-leucine + 2-oxoglutarate = 4-methyl-2-oxopentanoate + L-glutamate [RHEA:18321]

Pathway: L-valine biosynthesis (amino-acid biosynthesis) in Mycobacterium timonense.
